Exchange/demand reaction in Bacteroides fragilis ERR2230137
Subsystem of AGORA2 Bacteroides fragilis ERR2230137, a genome-scale metabolic model of Bacteroides fragilis ERR2230137, version 2.01. It holds 138 reactions and 109 genes.

1. Demand for ATP, Cytosolic (DM_atp_c_)
   ATP + H2O => ADP + H+ + phosphate  (cytosol)

2. DNA replication (dreplication)
   => DNA replication  (cytosol)
   Genes: (ERR2230137.contigs.RAST.CDS.1159 or ERR2230137.contigs.RAST.CDS.815 or ERR2230137.contigs.RAST.CDS.714) and ERR2230137.contigs.RAST.CDS.1373 and (ERR2230137.contigs.RAST.CDS.3005 or ERR2230137.contigs.RAST.CDS.4857 or ERR2230137.contigs.RAST.CDS.4860) and unknown gene and ERR2230137.contigs.RAST.CDS.1817 and unknown gene and ERR2230137.contigs.RAST.CDS.2961 and ERR2230137.contigs.RAST.CDS.1031 and unknown genes and ERR2230137.contigs.RAST.CDS.1388 and ERR2230137.contigs.RAST.CDS.1381 and ERR2230137.contigs.RAST.CDS.2039 and ERR2230137.contigs.RAST.CDS.1652 and ERR2230137.contigs.RAST.CDS.3473 and ERR2230137.contigs.RAST.CDS.2169 and unknown genes and ERR2230137.contigs.RAST.CDS.142 and ERR2230137.contigs.RAST.CDS.4779 and ERR2230137.contigs.RAST.CDS.2673 and (ERR2230137.contigs.RAST.CDS.2292 or ERR2230137.contigs.RAST.CDS.3698 or ERR2230137.contigs.RAST.CDS.271 or ERR2230137.contigs.RAST.CDS.384 or ERR2230137.contigs.RAST.CDS.463 or ERR2230137.contigs.RAST.CDS.158 or ERR2230137.contigs.RAST.CDS.4641 or ERR2230137.contigs.RAST.CDS.3032 or ERR2230137.contigs.RAST.CDS.2423) and unknown gene

3. Protein biosynthesis (pbiosynthesis)
   => Protein biosynthesis  (cytosol)
   Genes: ERR2230137.contigs.RAST.CDS.1286 and ERR2230137.contigs.RAST.CDS.1063 and ERR2230137.contigs.RAST.CDS.1062 and unknown gene and ERR2230137.contigs.RAST.CDS.1089 and ERR2230137.contigs.RAST.CDS.1071 and ERR2230137.contigs.RAST.CDS.1047 and ERR2230137.contigs.RAST.CDS.4691 and ERR2230137.contigs.RAST.CDS.4575 and ERR2230137.contigs.RAST.CDS.1598 and ERR2230137.contigs.RAST.CDS.1079 and ERR2230137.contigs.RAST.CDS.2167 and unknown gene and ERR2230137.contigs.RAST.CDS.1074 and ERR2230137.contigs.RAST.CDS.1069 and ERR2230137.contigs.RAST.CDS.1064 and ERR2230137.contigs.RAST.CDS.4298 and ERR2230137.contigs.RAST.CDS.2143 and ERR2230137.contigs.RAST.CDS.4780 and ERR2230137.contigs.RAST.CDS.1065 and ERR2230137.contigs.RAST.CDS.360 and ERR2230137.contigs.RAST.CDS.1075 and unknown gene and ERR2230137.contigs.RAST.CDS.3457 and ERR2230137.contigs.RAST.CDS.1939 and ERR2230137.contigs.RAST.CDS.1068 and ERR2230137.contigs.RAST.CDS.2826 and ERR2230137.contigs.RAST.CDS.4555 and ERR2230137.contigs.RAST.CDS.49 and ERR2230137.contigs.RAST.CDS.4579 and ERR2230137.contigs.RAST.CDS.1035 and ERR2230137.contigs.RAST.CDS.1066 and ERR2230137.contigs.RAST.CDS.1091 and ERR2230137.contigs.RAST.CDS.1048 and ERR2230137.contigs.RAST.CDS.1077 and ERR2230137.contigs.RAST.CDS.1082 and ERR2230137.contigs.RAST.CDS.1287 and ERR2230137.contigs.RAST.CDS.2456 and ERR2230137.contigs.RAST.CDS.1040 and ERR2230137.contigs.RAST.CDS.3489 and ERR2230137.contigs.RAST.CDS.1070 and ERR2230137.contigs.RAST.CDS.1088 and ERR2230137.contigs.RAST.CDS.4578 and ERR2230137.contigs.RAST.CDS.1284 and ERR2230137.contigs.RAST.CDS.1060 and ERR2230137.contigs.RAST.CDS.1355 and ERR2230137.contigs.RAST.CDS.1049 and ERR2230137.contigs.RAST.CDS.1076 and ERR2230137.contigs.RAST.CDS.1086 and ERR2230137.contigs.RAST.CDS.1900 and ERR2230137.contigs.RAST.CDS.2749 and ERR2230137.contigs.RAST.CDS.1941 and ERR2230137.contigs.RAST.CDS.4498 and ERR2230137.contigs.RAST.CDS.1356 and ERR2230137.contigs.RAST.CDS.1067 and ERR2230137.contigs.RAST.CDS.1087 and ERR2230137.contigs.RAST.CDS.1081 and ERR2230137.contigs.RAST.CDS.1405 and ERR2230137.contigs.RAST.CDS.3458 and ERR2230137.contigs.RAST.CDS.2610 and ERR2230137.contigs.RAST.CDS.3895 and ERR2230137.contigs.RAST.CDS.4580 and unknown genes and ERR2230137.contigs.RAST.CDS.1078 and ERR2230137.contigs.RAST.CDS.2077 and ERR2230137.contigs.RAST.CDS.3456 and ERR2230137.contigs.RAST.CDS.1080 and ERR2230137.contigs.RAST.CDS.1940 and unknown gene and ERR2230137.contigs.RAST.CDS.1073 and ERR2230137.contigs.RAST.CDS.2490 and ERR2230137.contigs.RAST.CDS.3084 and ERR2230137.contigs.RAST.CDS.1072 and ERR2230137.contigs.RAST.CDS.896 and ERR2230137.contigs.RAST.CDS.3416 and ERR2230137.contigs.RAST.CDS.1059

4. RNA transcription (rtranscription)
   => RNA transcription  (cytosol)
   Genes: ERR2230137.contigs.RAST.CDS.1090 and ERR2230137.contigs.RAST.CDS.646 and (ERR2230137.contigs.RAST.CDS.1050 or ERR2230137.contigs.RAST.CDS.2571) and unknown gene and ERR2230137.contigs.RAST.CDS.4752 and unknown genes and ERR2230137.contigs.RAST.CDS.3652 and ERR2230137.contigs.RAST.CDS.1382 and ERR2230137.contigs.RAST.CDS.4706 and unknown gene and ERR2230137.contigs.RAST.CDS.2140 and ERR2230137.contigs.RAST.CDS.1052

Boundary reactions, cytosol, leaves the system: 4-Hydroxy-benzyl alcohol; 5-deoxyribose; 5-Methylthio-D-ribose.

Boundary reactions, extracellular space, both ways: meso-2,6-Diaminoheptanedioate; 2-Oxobutanoate; 4-Aminobutanoate; 7-Dehydrochenodeoxycholate; 3alpha,12alpha-Dihydroxy-7-oxo-5beta-cholanate; chenodeoxycholate; lithocholate; Tyr-194 of apo-glycogenin protein (primer for glycogen synthesis); Acetate; N-acetylneuraminate; Adenine; Adenosine; Adenosylcobalamin; L-alanine; Amylopectin, 900 repeat units; amylose (n=300 repeat units, alpha-1,4-glc); L-arabinose; Arabinoxylan; Arabinotriose; L-arginine; Arsenobetaine; benzoate; Benzamide; calcium(2+); Cob(I)alamin; Cob(II)alamin; Cadmium; Cholate; Citrate; Chloride; Carbon dioxide; Co2+; chromate; crotonobetaine; Cu2+; L-cysteine; Cytidine; 2-deoxyadenosine; deoxycholic acid; Deoxycytidine; Dextrin; Deoxyguanosine; Deoxyinosine; Dimethylamine; Deoxyuridine; Fe2+; Fe3+; Formate; D-Fructose; Fumarate; D-Galactose; D-Galacturonate; D-Glucosamine; gamma-butyrobetaine; glycolaldehyde; D-glucose; D-glucuronate; L-glutamate; glycine betaine; Glycerol; glycogen, structure 2 (glycogenin-1,6-{7[1,4-Glc], 4[1,4-Glc]}); glycogen, structure 4 (glycogenin-1,6-{2[1,4-Glc], [1,4-Glc]}); glycogen, structure 5 (glycogenin-2[1,4-Glc]); Guanosine; Oxidized glutathione; proton; Hydrogen; Water; Hydrogen sulfide; Hg2+; Hypoxanthine; Indole; Inosine; Isobutyrate, 2-Methylpropanoate; Isocaproate; Isovalerate, 3-Methylbutanoate; potassium; Kestose (2 fru, 1 glc inulin-type fructo-oligosaccharide); Kestopentaose (4 fru, 1 glc inulin-type fructo-oligosaccharide); Kestotetraose (3 fru, 1 glc inulin-type fructo-oligosaccharide); D-lactate; L-lactate; Lactose; L-leucine; L-lysine; Maltose; maltotriose; D-Mannose; mannotriose (beta-1,4); Melibiose; L-methionine; magnesium; Mn2+; Menaquinone 7; Menaquinone 8; Sodium; Ammonium; O2; phenylacetate; Lead; L-phenylalanine; Protoheme; hydrogenphosphate; Propionate; Diphosphate; L-proline; Putrescine; Pyruvate; Raffinose; L-serine; sulfate; Spermidine; starch, structure 1 (1,6-{7[1,4-Glc], 4[1,4-Glc]}); starch, structure 2 (1,6-{2[1,4-Glc], [1,4-Glc]}); Stachyose; Succinate; Sucrose; Thymidine; L-tryptophan; thiosulfate(2-); tetradecanoate (n-C14:0); uracil; Urea; Uridine; L-valine; Xanthine; aldehydo-D-xylose; Xylooligosaccharide, xylotetraose; Zinc.

Boundary reactions, cytosol, both ways: Produced biomass; Reduced glutathione.